One subsystem of Aeromonas_bestiarum_S9_bc9__testmultiplegenomes_RAST_fbamodel_SEED_model (TheMEMOLab/SalmonMicrobialGenomeAtlas_SMGA), a genome-scale metabolic model of Aeromonas bestiarum: 10 reactions and 7 genes.
The model file names no subsystems; reactions are grouped by the subsystem or pathway that their identifiers have in BiGG, VMH, KEGG or MetaCyc, so a group may be only a fragment of its pathway.

1. 1-Deoxy-D-xylulose-5-phosphate isomeroreductase, EC 1.1.1.267
   NADP + 2-C-methyl-D-erythritol4-phosphate ⇌ NADPH + H+ + 1-deoxy-D-xylulose5-phosphate  (cytosol_0)
   Genes: Aeromonas_bestiarum_S9_bc9__testmultiplegenomes.RAST.CDS.2441

2. 1-hydroxy-2-methyl-2-(E)-butenyl 4-diphosphate reductase (dmpp), EC 1.17.1.2
   NADH + H+ + 1-Hydroxy-2-methyl-2-butenyl 4-diphosphate → H2O + NAD + DMAPP  (cytosol_0)
   Genes: Aeromonas_bestiarum_S9_bc9__testmultiplegenomes.RAST.CDS.2985

3. Dimethylallyl-diphosphate:isopentenyl-diphosphate, EC 2.5.1.1
   DMAPP + Isopentenyldiphosphate → H+ + Geranyldiphosphate + PPi  (cytosol_0)
   Genes: unknown gene

4. Geranyl-diphosphate:isopentenyl-diphosphate geranyltrans-transferase, EC 2.5.1.10
   Isopentenyldiphosphate + Geranyldiphosphate → PPi + H+ + Farnesyldiphosphate  (cytosol_0)
   Genes: Aeromonas_bestiarum_S9_bc9__testmultiplegenomes.RAST.CDS.170

5. 2E 6E farnesyl diphosphate isopentenyl diphosphate farnesyltranstransferase adding 5 isopentenyl units, EC 2.5.1.90
   5 Isopentenyldiphosphate + Farnesyldiphosphate → 5 PPi + 5 H+ + Farnesylfarnesylgeraniol  (cytosol_0)
   Genes: Aeromonas_bestiarum_S9_bc9__testmultiplegenomes.RAST.CDS.2737

6. CTP: 2-C-Methyl-D-erythritol 4-phosphate cytidylyltransferase, EC 2.7.7.60
   CTP + 2-C-methyl-D-erythritol4-phosphate → PPi + 4--cytidine5-diphospho-2-C-methyl-D-erythritol  (cytosol_0)
   Genes: Aeromonas_bestiarum_S9_bc9__testmultiplegenomes.RAST.CDS.2843

7. ATP 4 Cytidine 5 diphospho 2 C methyl D erythritol 2 phosphotransferase, EC 2.7.1.148
   ATP + 4--cytidine5-diphospho-2-C-methyl-D-erythritol → ADP + H+ + 2-phospho-4--cytidine5-diphospho-2-C-methyl-D-erythritol  (cytosol_0)
   Genes: Aeromonas_bestiarum_S9_bc9__testmultiplegenomes.RAST.CDS.324

8. 2 Phospho 4 cytidine 5 diphospho 2 C methyl D erythritol CMP lyase cyclizing, EC 4.6.1.12
   2-phospho-4--cytidine5-diphospho-2-C-methyl-D-erythritol ⇌ CMP + 2-C-methyl-D-erythritol2-4-cyclodiphosphate  (cytosol_0)
   Genes: Aeromonas_bestiarum_S9_bc9__testmultiplegenomes.RAST.CDS.2842

9. isopentenyl-diphosphate:NAD(P)+ oxidoreductase, EC 1.17.1.2
   NADPH + H+ + 1-Hydroxy-2-methyl-2-butenyl 4-diphosphate → H2O + NADP + Isopentenyldiphosphate  (cytosol_0)
   Genes: Aeromonas_bestiarum_S9_bc9__testmultiplegenomes.RAST.CDS.2985

10. 2E 6E farnesyl diphosphate isopentenyl diphosphate cistransferase adding 8 isopentenyl units, EC 2.5.1.31
   trans,trans,cis-Geranylgeranyl diphosphate + 7 Isopentenyldiphosphate → 7 PPi + Bactoprenyl diphosphate + 7 H+  (cytosol_0)
   Genes: unknown gene

Genes: Aeromonas_bestiarum_S9_bc9__testmultiplegenomes.RAST.CDS.2441, Aeromonas_bestiarum_S9_bc9__testmultiplegenomes.RAST.CDS.2842, Aeromonas_bestiarum_S9_bc9__testmultiplegenomes.RAST.CDS.324, Aeromonas_bestiarum_S9_bc9__testmultiplegenomes.RAST.CDS.2985, Aeromonas_bestiarum_S9_bc9__testmultiplegenomes.RAST.CDS.2843, Aeromonas_bestiarum_S9_bc9__testmultiplegenomes.RAST.CDS.170, Aeromonas_bestiarum_S9_bc9__testmultiplegenomes.RAST.CDS.2737

Subsystem: Terpenoid backbone biosynthesis